Type VI secretion system in Geminicoccaceae bacterium SCSIO 64248

Genome GCA_029814805.1 (Alphaproteobacteria); 1 of 25 orthologous groups present.

- TagO, Type VI secretion system-associated protein TagO/VasI/EvfG (COG6040): P4R82_17590 (WGF87271.1, 207 aa)
Not found in this genome: TssA (COG3515), TssB (COG3516), TssC (COG3517), TssD (COG3157), TssE (COG3518), TssF (COG3519), TssG (COG3520), TssI (COG3501), TssJ (COG3521), TssK (COG3522), TssL (COG3455), TssM (COG3523), TssN (COG6047), TssO (COG6048), Fha1 (COG3456), PAAR (COG4104), TagF (COG3913), TagJ (COG4455), Tai4 (COG6045), Tsi6 (COG6042), Tsi6 (COG6043), TsiV (COG6046), Tae4 (COG6044), VasL (COG6041)
